Pathway: Arginine biosynthesis - Microbacterium phoenicis
KEGG pathway mphb00220
Organism: Microbacterium phoenicis (Prokaryotes > Bacteria > Actinomycetota > Microbacterium)
Derived from the reference map by orthology, which does not show that the pathway is active here.
Only part of this genome's gene assignments is listed here.
Class: Metabolism > Amino acid metabolism

## Reactions
  N-Acetyl-L-glutamate 5-phosphate => N-Acetyl-L-glutamate 5-semialdehyde. N-Acetyl-L-glutamate 5-semialdehyde + Orthophosphate + NADP+ <=> N-Acetyl-L-glutamate 5-phosphate + NADPH + H+ (R03443, EC 1.2.1.38). Catalysed by N-acetyl-gamma-glutamyl-phosphate reductase: argC (ABCU91_07500).
  L-Citrulline + L-Aspartate => N-(L-Arginino)succinate. ATP + L-Citrulline + L-Aspartate <=> AMP + Diphosphate + N-(L-Arginino)succinate (R01954, EC 6.3.4.5). Catalysed by argininosuccinate synthase: argG (ABCU91_03055).

## Modules complete in this genome
  Ornithine-ammonia cycle (M00978)
